A KEGG organism pathway
Organism: Tenacibaculum ovolyticum (Prokaryotes > Bacteria > Bacteroidota > Tenacibaculum)
Genes are placed on KEGG's reference pathway by orthology. The organism may not use every step.

## Genes
  PG911_11580: peptidylprolyl isomerase [K03767; EC 5.2.1.8]

This pathway is Viral life cycle - HIV-1 - Tenacibaculum ovolyticum.
KEGG pathway tov03250
Class: Genetic Information Processing > Information processing in viruses
